Organism: Phyllostachys edulis

Inferred computationally, by protein orthology, from the curated rice pathway; names of forms and residue numbers follow that pathway's proteins.

Steps (the source gives no order):

Step 1. RBOH generate superoxide from oxygen in plastid
Equation: NADPH [plastid stroma] + 2 O2 [plastid] → H+ [plastid stroma] + NADP+ [plastid stroma] + 2 O2.- [chloroplast]
Catalysed by: RBOH / NADPH oxidase [chloroplast thylakoid membrane], superoxide-generating NAD(P)H oxidase activity (EC 1.6.3)
Where:
  O2.- = superoxide
  RBOH / NADPH oxidase = any of RBOHE, RBOHF
Leads on, in another pathway, to: Superoxide dismutase plastid

Step 2. RBOHs generate superoxide from oxygen during respiration in the mitochondria
Equation: NADPH + 2 O2 → H+ + NADP+ + 2 O2.-
Takes place in: mitochondrial matrix
Catalysed by: Homologues of RBOHA [mitochondrion], superoxide-generating NAD(P)H oxidase activity (EC 1.6.3)
Where:
  Homologues of RBOHA = any of PH01000052G0250, PH01002592G0270, PH01000533G0950
Leads on, in another pathway, to: Superoxide dismutase mt

Step 3. RBOHs generate superoxide from oxygen in plasma membrane
Equation: O2 + NADPH → NADP+ + H+ + O2.-
Takes place in: cytosol
Catalysed by: Homologues of RBOHH [plasma membrane], superoxide-generating NAD(P)H oxidase activity (EC 1.6.3)
Where:
  Homologues of RBOHH = any of PH01006980G0020, PH01000510G0100, PH01000596G0230
Leads on, in another pathway, to: Superoxide dismutase cytosol

Step 4. Phosphorylation of RBOHH
Equation: ATP [cytosol] + Homologues of RBOHH [plasma membrane] → ADP [cytosol] + Homologues of phospho-RBOHH [plasma membrane]
Catalysed by: CPK 5/13 [cytosol], obsolete calcium-dependent protein kinase activity
Where:
  Homologues of phospho-RBOHH = any of phospho-PH01006980G0020, phospho-PH01000510G0100, phospho-PH01000596G0230
  phospho-PH01006980G0020: with phosphorylated residue
  phospho-PH01000510G0100: with phosphorylated residue
  phospho-PH01000596G0230: with phosphorylated residue
  CPK 5/13 = any of CPK13, CPK5

Members (6): PH01000052G0250, PH01000510G0100, PH01000533G0950, PH01000596G0230, PH01002592G0270, PH01006980G0020
Oryza sativa Japonica Group genes: CPK13, CPK5, RBOHE, RBOHF

These steps make up the pathway: Generation of superoxide radicals
Plant Reactome R-PED-9607185

Parent pathway: Reactive oxygen species (ROS) homeostasis